Cytoskeleton organisation > microfilament network > actin organisation > regulator protein (WALLIN)
Tripterygium wilfordii, MapMan bin assignment (PLAZA 5.0)

Identifier: 20.2.3.3
Parent bin: Cytoskeleton organisation > microfilament network > actin organisation

Genes assigned to this bin (1):
- TWI14G0953
